MapMan bin: Amino acid metabolism > biosynthesis > shikimate family > phenylalanine and tyrosine > chorismate mutase
Species: Tripterygium wilfordii
Database: MapMan bin assignment (PLAZA 5.0)
Identifier: 4.1.5.2.1
Parent bin: Amino acid metabolism > biosynthesis > shikimate family > phenylalanine and tyrosine

Genes assigned to this bin (6):
- TWI32G1248
- TWI34G0096
- TWI34G0464
- TWI34G0967
- TWI34G1620
- TWI79G1782
